A KEGG organism pathway
Organism: Agrobacterium tumefaciens H13-3 (Prokaryotes > Bacteria > Alphaproteobacteria > Agrobacterium)
Genes are placed on KEGG's reference pathway by orthology. The organism may not use every step.

[Reaction sequence 1 (genes listed for only part of it)]
(1) Hydroxyproline <=> cis-4-Hydroxy-D-proline. Reaction R03296. No gene is listed for this step.
(2) cis-4-Hydroxy-D-proline => 1-Pyrroline-4-hydroxy-2-carboxylate. Reaction R11428. No gene is listed for this step.
(3) 1-Pyrroline-4-hydroxy-2-carboxylate => 2,5-Dioxopentanoate. 1-Pyrroline-4-hydroxy-2-carboxylate + H2O <=> 2,5-Dioxopentanoate + Ammonia (R02280, EC 3.5.4.22). Catalysed by 1-pyrroline-4-hydroxy-2-carboxylate deaminase: AGROH133_09611.
(4) 2,5-Dioxopentanoate => 2-Oxoglutarate. 2,5-Dioxopentanoate + NADP+ + H2O <=> 2-Oxoglutarate + NADPH + H+ (R00264, EC 1.2.1.26). Catalysed by 2,5-dioxopentanoate dehydrogenase: AGROH133_11005.

[Further reactions]
* D-Ornithine <=> 5-Amino-2-oxopentanoic acid. D-Ornithine + 2-Oxo acid <=> 5-Amino-2-oxopentanoic acid + D-Amino acid (R02459, EC 2.6.1.21). Catalysed by D-alanine transaminase: dat (AGROH133_08522).
* D-Arginine <=> 5-Guanidino-2-oxopentanoate. D-Arginine + 2-Oxo acid <=> 5-Guanidino-2-oxopentanoate + D-Amino acid (R02924, EC 2.6.1.21). Catalysed by D-alanine transaminase: dat.
* L-Alanine <=> D-Alanine (R00401, EC 5.1.1.1). Catalysed by alanine racemase: alr (AGROH133_05164), AGROH133_11117.
* D-Alanine <=> Pyruvate. D-Alanine + 2-Oxoglutarate <=> Pyruvate + D-Glutamate (R01148, EC 2.6.1.21). Catalysed by D-alanine transaminase: dat.
* D-Alanine => D-Alanyl-D-alanine. ATP + 2 D-Alanine <=> ADP + Orthophosphate + D-Alanyl-D-alanine (R01150, EC 6.3.2.4). Catalysed by D-alanine-D-alanine ligase: ddl (AGROH133_07410), AGROH133_14578.
* D-Alanine <=> Pyruvate. D-Amino acid + Pyruvate <=> 2-Oxo acid + D-Alanine (R01344, EC 2.6.1.21). Catalysed by D-alanine transaminase: dat.
* L-Aspartate <=> D-Aspartate (R00491, EC 5.1.1.13). Catalysed by aspartate racemase: AGROH133_12872, AGROH133_14377.
* D-Glutamine => D-Glutamate. D-Glutamine + H2O <=> D-Glutamate + Ammonia (R01579, EC 3.5.1.2). Catalysed by glutaminase: glsA (AGROH133_06973); phosphoribosylformylglycinamidine synthase subunit PurQ / glutaminase: purQ (AGROH133_06941).
* D-Glutamate => UDP-N-acetylmuramoyl-L-alanyl-D-glutamate. ATP + UDP-N-acetylmuramoyl-L-alanine + D-Glutamate <=> ADP + Orthophosphate + UDP-N-acetylmuramoyl-L-alanyl-D-glutamate (R02783, EC 6.3.2.9). Catalysed by UDP-N-acetylmuramoylalanine--D-glutamate ligase: murD (AGROH133_07441).
* N-Acetyl-D-glutamate <=> N-Acetyl-L-glutamate (R13097, EC 5.1.1.25). Catalysed by L-Ala-D/L-Glu epimerase / N-acetyl-D-glutamate racemase: AGROH133_06512.
* L-Glutamate <=> D-Glutamate (R00260, EC 5.1.1.3). Catalysed by glutamate racemase: murI (AGROH133_07008).
* D-Phenylalanine => Phenylpyruvate. D-Phenylalanine + H2O + Quinone <=> Phenylpyruvate + Ammonia + Hydroquinone (R01374, EC 1.4.5.1). Catalysed by D-amino-acid dehydrogenase: AGROH133_11118, AGROH133_11320.
* D-Phenylalanine <=> Phenylpyruvate. D-Phenylalanine + 2-Oxoglutarate <=> Phenylpyruvate + D-Glutamate (R01582, EC 2.6.1.21). Catalysed by D-alanine transaminase: dat.
* LL-2,6-Diaminoheptanedioate <=> meso-2,6-Diaminoheptanedioate (R02735, EC 5.1.1.7). Catalysed by diaminopimelate epimerase: dapF (AGROH133_09016).
* meso-2,6-Diaminoheptanedioate => L-Lysine. meso-2,6-Diaminoheptanedioate <=> L-Lysine + CO2 (R00451, EC 4.1.1.20). Catalysed by diaminopimelate decarboxylase: lysA (AGROH133_06552), AGROH133_11912.
* D-Lysine => 6-Amino-2-oxohexanoate. D-Lysine + 2-Oxo acid <=> 6-Amino-2-oxohexanoate + D-Amino acid (R02851, EC 2.6.1.21). Catalysed by D-alanine transaminase: dat.

[Compounds on the reference map, across all species]
Pyruvate; L-Glutamate; 2-Oxoglutarate; Oxaloacetate; Glycine; L-Alanine; L-Lysine; L-Aspartate; L-Arginine; L-Glutamine; L-Serine; L-Methionine; L-Ornithine; L-Phenylalanine; Acetaldehyde; L-Cysteine; D-Alanine; Putrescine; L-Histidine; L-Proline; Phenylpyruvate; L-Threonine; D-Glutamate; D-Aspartate; 5-Aminopentanoate; 2,5-Dioxopentanoate; D-Ornithine; N-Acetyl-L-glutamate; LL-2,6-Diaminoheptanedioate; meso-2,6-Diaminoheptanedioate; UDP-N-acetylmuramoyl-L-alanyl-D-glutamate; D-Lysine; D-Serine; D-Proline; D-Arginine; D-Cysteine; D-Glutamine; D-Threonine; D-Methionine; D-Alanyl-D-alanine; 5-Amino-2-oxopentanoic acid; Hydroxyproline; 4-Methylthio-2-oxobutanoic acid; Bacitracin; Cadaverine; D-Lombricine; 5-Oxo-D-proline; D-Phenylalanine; N-Phospho-D-lombricine; 6-Amino-2-oxohexanoate; 2-Amino-4-oxopentanoic acid; cis-4-Hydroxy-D-proline; 1-Pyrroline-2-carboxylate; 5-Guanidino-2-oxopentanoate; 5-D-Glutamyl-D-glutamyl-peptide; (2R,4S)-2,4-Diaminopentanoate; O-D-Alanyl-poly(ribitol phosphate); 1-Pyrroline-4-hydroxy-2-carboxylate; D-Alanyl-alanyl-poly(glycerolphosphate); (2R,5S)-2,5-Diaminohexanoate; N-Acetyl-D-phenylalanine; 2-Amino-5-oxohexanoate; Linatine; 2-Oxo-4-hydroxy-5-aminovalerate; Pyrrole-2-carboxylate; D-Histidine; Staphylopine; (2S)-2-Amino-4-{[(1R)-1-carboxy-2-(1H-imidazol-4-yl)ethyl]amino}butanoate; N-Acetyl-D-glutamate

The pathway described above: D-Amino acid metabolism - Agrobacterium tumefaciens H13-3
KEGG pathway agr00470
Class: Metabolism > Metabolism of other amino acids

[Related pathways]
* Glycolysis / Gluconeogenesis; Citrate cycle (TCA cycle); Alanine, aspartate and glutamate metabolism; Glycine, serine and threonine metabolism; Cysteine and methionine metabolism; Lysine biosynthesis; Lysine degradation; Arginine and proline metabolism; Histidine metabolism; Phenylalanine metabolism; Peptidoglycan biosynthesis; Pyruvate metabolism
